Protein homeostasis > ubiquitin-proteasome system > ubiquitin-fold protein conjugation > Cullin-based ubiquitylation complexes > CUL3-BTB E3 ubiquitin ligase complexes > BTB/POZ substrate adaptor activities
Glycine max, MapMan bin assignment (PLAZA 5.0)

Identifier: 19.2.2.8.2.2
Parent bin: Protein homeostasis > ubiquitin-proteasome system > ubiquitin-fold protein conjugation > Cullin-based ubiquitylation complexes > CUL3-BTB E3 ubiquitin ligase complexes
Child terms with annotated genes: Protein homeostasis > ubiquitin-proteasome system > ubiquitin-fold protein conjugation > Cullin-based ubiquitylation complexes > CUL3-BTB E3 ubiquitin ligase complexes > BTB/POZ substrate adaptor activities > substate adaptor (NPH3) (5); Protein homeostasis > ubiquitin-proteasome system > ubiquitin-fold protein conjugation > Cullin-based ubiquitylation complexes > CUL3-BTB E3 ubiquitin ligase complexes > BTB/POZ substrate adaptor activities > substrate adaptor (DOT3) (1); Protein homeostasis > ubiquitin-proteasome system > ubiquitin-fold protein conjugation > Cullin-based ubiquitylation complexes > CUL3-BTB E3 ubiquitin ligase complexes > BTB/POZ substrate adaptor activities > substrate adaptor (SETH6) (4); Protein homeostasis > ubiquitin-proteasome system > ubiquitin-fold protein conjugation > Cullin-based ubiquitylation complexes > CUL3-BTB E3 ubiquitin ligase complexes > BTB/POZ substrate adaptor activities > substate adaptor (LRB) (5); Protein homeostasis > ubiquitin-proteasome system > ubiquitin-fold protein conjugation > Cullin-based ubiquitylation complexes > CUL3-BTB E3 ubiquitin ligase complexes > BTB/POZ substrate adaptor activities > substate adaptor (FBL) (1); Protein homeostasis > ubiquitin-proteasome system > ubiquitin-fold protein conjugation > Cullin-based ubiquitylation complexes > CUL3-BTB E3 ubiquitin ligase complexes > BTB/POZ substrate adaptor activities > substate adaptor (BT) (5); Protein homeostasis > ubiquitin-proteasome system > ubiquitin-fold protein conjugation > Cullin-based ubiquitylation complexes > CUL3-BTB E3 ubiquitin ligase complexes > BTB/POZ substrate adaptor activities > substate adaptor (BPH1) (4); Protein homeostasis > ubiquitin-proteasome system > ubiquitin-fold protein conjugation > Cullin-based ubiquitylation complexes > CUL3-BTB E3 ubiquitin ligase complexes > BTB/POZ substrate adaptor activities > substrate adaptor (BPM) (17); Protein homeostasis > ubiquitin-proteasome system > ubiquitin-fold protein conjugation > Cullin-based ubiquitylation complexes > CUL3-BTB E3 ubiquitin ligase complexes > BTB/POZ substrate adaptor activities > substrate adaptor (AHT) (9); Protein homeostasis > ubiquitin-proteasome system > ubiquitin-fold protein conjugation > Cullin-based ubiquitylation complexes > CUL3-BTB E3 ubiquitin ligase complexes > BTB/POZ substrate adaptor activities > substrate adaptor (NPY) (10); Protein homeostasis > ubiquitin-proteasome system > ubiquitin-fold protein conjugation > Cullin-based ubiquitylation complexes > CUL3-BTB E3 ubiquitin ligase complexes > BTB/POZ substrate adaptor activities > substrate adaptor (NCL/NCH) (4)

Protein homeostasis > ubiquitin-proteasome system > ubiquitin-fold protein conjugation > Cullin-based ubiquitylation complexes > CUL3-BTB E3 ubiquitin ligase complexes > BTB/POZ substrate adaptor activities > substate adaptor (NPH3) (5):
- LOC100808280 (root phototropism protein 3)
- LOC100820028 (root phototropism protein 3)
- LOC100810791 (root phototropism protein 3)
- LOC100815459 (root phototropism protein 3)
- LOC100790848 (root phototropism protein 3)

Protein homeostasis > ubiquitin-proteasome system > ubiquitin-fold protein conjugation > Cullin-based ubiquitylation complexes > CUL3-BTB E3 ubiquitin ligase complexes > BTB/POZ substrate adaptor activities > substrate adaptor (DOT3) (1):
- LOC100809104 (BTB/POZ domain-containing protein At5g48800)

Protein homeostasis > ubiquitin-proteasome system > ubiquitin-fold protein conjugation > Cullin-based ubiquitylation complexes > CUL3-BTB E3 ubiquitin ligase complexes > BTB/POZ substrate adaptor activities > substrate adaptor (SETH6) (4):
- LOC100776688 (BTB/POZ domain-containing protein At1g03010)
- LOC100807676 (BTB/POZ domain-containing protein At1g03010)
- LOC100804503 (BTB/POZ domain-containing protein At1g03010)
- LOC100814622 (BTB/POZ domain-containing protein At1g03010)

Protein homeostasis > ubiquitin-proteasome system > ubiquitin-fold protein conjugation > Cullin-based ubiquitylation complexes > CUL3-BTB E3 ubiquitin ligase complexes > BTB/POZ substrate adaptor activities > substate adaptor (LRB) (5):
LOC100818740, LOC100817612, LOC100781329, LOC100776595, LOC100780975

Protein homeostasis > ubiquitin-proteasome system > ubiquitin-fold protein conjugation > Cullin-based ubiquitylation complexes > CUL3-BTB E3 ubiquitin ligase complexes > BTB/POZ substrate adaptor activities > substate adaptor (FBL) (1):
LOC100791594

Protein homeostasis > ubiquitin-proteasome system > ubiquitin-fold protein conjugation > Cullin-based ubiquitylation complexes > CUL3-BTB E3 ubiquitin ligase complexes > BTB/POZ substrate adaptor activities > substate adaptor (BT) (5):
LOC100813611 LOC100785655 LOC100807120 LOC100807461 LOC102665230

Protein homeostasis > ubiquitin-proteasome system > ubiquitin-fold protein conjugation > Cullin-based ubiquitylation complexes > CUL3-BTB E3 ubiquitin ligase complexes > BTB/POZ substrate adaptor activities > substate adaptor (BPH1) (4):
LOC100785736, LOC100795481, LOC100794458, LOC100808259

Protein homeostasis > ubiquitin-proteasome system > ubiquitin-fold protein conjugation > Cullin-based ubiquitylation complexes > CUL3-BTB E3 ubiquitin ligase complexes > BTB/POZ substrate adaptor activities > substrate adaptor (BPM) (17):
LOC100775905, LOC100778300, LOC100786636, LOC100790974, LOC100792660, LOC100793213, LOC100793753, LOC100795857, LOC100797106, LOC100799666, LOC100800259, LOC100806769, LOC100809683, LOC100811065, LOC100818306, LOC102668882, LOC102669511

Protein homeostasis > ubiquitin-proteasome system > ubiquitin-fold protein conjugation > Cullin-based ubiquitylation complexes > CUL3-BTB E3 ubiquitin ligase complexes > BTB/POZ substrate adaptor activities > substrate adaptor (AHT) (9):
LOC100794443 LOC100777561 LOC100777871 LOC100814664 LOC100794118 LOC100786905 LOC100790186 LOC100775687 LOC100787262

Protein homeostasis > ubiquitin-proteasome system > ubiquitin-fold protein conjugation > Cullin-based ubiquitylation complexes > CUL3-BTB E3 ubiquitin ligase complexes > BTB/POZ substrate adaptor activities > substrate adaptor (NPY) (10):
LOC100775860, LOC100784205, LOC100790291, LOC100807318, LOC100809437, LOC100812575, LOC100816199, LOC100816722, LOC100818944, LOC102666919

Protein homeostasis > ubiquitin-proteasome system > ubiquitin-fold protein conjugation > Cullin-based ubiquitylation complexes > CUL3-BTB E3 ubiquitin ligase complexes > BTB/POZ substrate adaptor activities > substrate adaptor (NCL/NCH) (4):
LOC100800247, LOC100811047, LOC100814596, LOC100819154
